# Gap junction - Zonotrichia albicollis (white-throated sparrow)
KEGG pathway zab04540
Organism: Zonotrichia albicollis (white-throated sparrow) (Eukaryotes > Animals > Birds > Passeriformes)
Derived from the reference map by orthology, which does not show that the pathway is active here.
Class: Cellular Processes > Cellular community - eukaryotes

Gap junctions contain intercellular channels that allow direct communication between the cytosolic compartments of adjacent cells. Each gap junction channel is formed by docking of two 'hemichannels', each containing six connexins, contributed by each neighboring cell. These channels permit the direct transfer of small molecules including ions, amino acids, nucleotides, second messengers and other metabolites between adjacent cells. Gap junctional communication is essential for many physiological events, including embryonic development, electrical coupling, metabolic transport, apoptosis, and tissue homeostasis. Communication through Gap Junction is sensitive to a variety of stimuli, including changes in the level of intracellular Ca2+, pH, transjunctional applied voltage and phosphorylation/dephosphorylation processes. This figure represents the possible activation routes of different protein kinases involved in Cx43 and Cx36 phosphorylation.

Interactions and regulation (reference wiring, genes placed by orthology):
  Key: -> activation, -| inhibition, => induced expression, =| repressed expression, --- binding, -+- dissociation, ..> indirect effect, -/- lost interaction, ... state change.
  LPAR1/102062314 [LPAR1] is linked to 1-Acyl-sn-glycerol 3-phosphate (relation type not given)
  LPAR1/102062314 [LPAR1] -> GNAI1/GNAI3/GNAI2
  GNAI1/GNAI3/GNAI2 -> HRAS/KRAS/NRAS
  HRAS/KRAS/NRAS -> RAF1
  RAF1 -> MAP2K1/MAP2K2
  MAP2K1/MAP2K2 -> MAPK1
  MAPK1 -| GJA1/GJD2 (phosphorylation)
  GJA1/GJD2 --- GJA1/GJD2; TJP1
  GJA1 --- GJA1
  EGF group (EGF, PDGFA, PDGFB, PDGFD, PDGFC) -> EGFR group (EGFR, PDGFRA, PDGFRB, 102070900 [PDGFRA])
  EGFR group -> GRB2; SRC
  GRB2 -> SOS2/SOS1
  SOS2/SOS1 -> HRAS/KRAS/NRAS
  SRC -> MAP3K2
  SRC ..> GJA1/GJD2
  MAP3K2 -> MAP2K5
  CSNK1D -> GJA1 (phosphorylation)
  GJA1 --- TUBA8 group (TUBA8, 102066736 [TUBA], 102060707 [TUBA], 102067954 [TUBA], 102068137 [TUBA]); TUBB6 group (TUBB6, TUBB1, TUBB4B, TUBB, 102066829 [TUBB])
  ADRB1 is linked to L-Noradrenaline (relation type not given)
  ADRB1 -> GNAS
  GNAS -> ADCY1 group (ADCY1, ADCY2, ADCY5, ADCY6, ADCY7, ADCY8, ADCY9)
  ADCY1 group is linked to PRKACB via 3',5'-Cyclic AMP
  PRKACB ..> GJA1/GJD2
  CDK1 -| GJA1/GJD2 (phosphorylation)
  DRD1 is linked to Dopamine (relation type not given)
  DRD1 -> GNAS
  DRD2 is linked to Dopamine (relation type not given)
  DRD2 -> GNAI1/GNAI3/GNAI2
  GNAI1/GNAI3/GNAI2 -| ADCY1 group
  HTR2A/HTR2C/HTR2B is linked to Serotonin (relation type not given)
  HTR2A/HTR2C/HTR2B -> GNA11/102071789 [GNAQ]
  GNA11/102071789 [GNAQ] -> PLCB1/PLCB4/PLCB2
  PLCB1/PLCB4/PLCB2 is linked to PRKCA/PRKCB via Diacylglycerol
  PLCB1/PLCB4/PLCB2 is linked to ITPR1/ITPR2/ITPR3 via D-myo-Inositol 1,4,5-trisphosphate
  PRKCA/PRKCB ..> GJA1/GJD2
  ITPR1/ITPR2/ITPR3 is linked to PRKCA/PRKCB via Calcium cation
  GRM1/GRM5 is linked to L-Glutamate (relation type not given)
  GRM1/GRM5 -> GNA11/102071789 [GNAQ]
  GUCY1A1 group (GUCY1A1, GUCY1A2, GUCY1B1, 102063599 [GUCY1B]) is linked to PRKG1/PRKG2 via 3',5'-Cyclic GMP
  GUCY1A1 group is linked to Nitric oxide (relation type not given)
  PRKG1/PRKG2 ..> GJA1/GJD2

Genes:
  GJA1 (102067261): gap junction alpha-1 protein [K07372]
  GJD2 (102067513): gap junction delta-2 protein [K07373]
  LPAR1 (102069429): lysophosphatidic acid receptor 1 [K04289]
  102062314: lysophosphatidic acid receptor 1 [K04289]
  GNAI1 (102069589): guanine nucleotide-binding protein G(i) subunit alpha-1 [K04630]
  GNAI3 (102073250): guanine nucleotide-binding protein G(k) subunit alpha [K04630]
  GNAI2 (102065042): guanine nucleotide-binding protein G(i) subunit alpha-2 [K04630]
  PDGFA (102075181): platelet-derived growth factor subunit A [K04359]
  PDGFB (102066427): platelet-derived growth factor subunit B [K17386]
  PDGFD (102068610): platelet-derived growth factor D isoform X1 [K05450]
  PDGFC (102067367): platelet-derived growth factor C [K05450]
  EGF (102065155): pro-epidermal growth factor isoform X1 [K04357]
  PDGFRA (102075453): platelet-derived growth factor receptor alpha [K04363; EC 2.7.10.1]
  102070900: platelet-derived growth factor receptor alpha [K04363; EC 2.7.10.1]
  PDGFRB (102073695): platelet-derived growth factor receptor beta isoform X1 [K05089; EC 2.7.10.1]
  EGFR (102066957): epidermal growth factor receptor isoform X1 [K04361; EC 2.7.10.1]
  GRB2 (102075088): growth factor receptor-bound protein 2 [K04364]
  SOS2 (102065734): son of sevenless homolog 2 [K03099]
  SOS1 (102064587): son of sevenless homolog 1 [K03099]
  HRAS (102070663): GTPase HRas [K02833]
  KRAS (102062345): GTPase KRas [K07827]
  NRAS (102063862): GTPase NRas [K07828]
  RAF1 (102068297): RAF proto-oncogene serine/threonine-protein kinase [K04366; EC 2.7.11.1]
  MAP2K1 (102061434): dual specificity mitogen-activated protein kinase kinase 1 [K04368; EC 2.7.12.2]
  MAP2K2 (102064782): dual specificity mitogen-activated protein kinase kinase 2 [K04369; EC 2.7.12.2]
  MAPK1 (102066965): mitogen-activated protein kinase 1 [K04371; EC 2.7.11.24]
  SRC (102073993): proto-oncogene tyrosine-protein kinase Src isoform X1 [K05704; EC 2.7.10.2]
  MAP3K2 (102062111): mitogen-activated protein kinase kinase kinase 2 isoform X1 [K04420; EC 2.7.11.25]
  MAP2K5 (102064832): dual specificity mitogen-activated protein kinase kinase 5 [K04463; EC 2.7.12.2]
  102066736: tubulin alpha-1C chain [K07374]
  TUBA8 (102068972): tubulin alpha-8 chain [K07374]
  102060707: tubulin alpha-3 chain [K07374]
  102067954: tubulin alpha-5 chain [K07374]
  102068137: LOW QUALITY PROTEIN: tubulin alpha-4A chain [K07374]
  TUBB6 (102066484): tubulin beta-6 chain [K07375]
  TUBB1 (102065109): tubulin beta-1 chain isoform X1 [K07375]
  TUBB4B (102061621): tubulin beta-4B chain [K07375]
  102066829: tubulin beta-1 chain [K07375]
  TUBB (102061979): tubulin beta-7 chain [K07375]
  CSNK1D (102069916): casein kinase I isoform X2 [K08959; EC 2.7.11.1]
  CDK1 (102071354): cyclin-dependent kinase 1 [K02087; EC 2.7.11.22, 2.7.11.23]
  TJP1 (102061658): tight junction protein ZO-1 isoform X2 [K05701]
  ADRB1 (102061192): LOW QUALITY PROTEIN: beta-1 adrenergic receptor [K04141]
  DRD1 (102065296): D(1A) dopamine receptor [K04144]
  GNAS (102062014): guanine nucleotide-binding protein G(s) subunit alpha [K04632]
  DRD2 (102070799): D(2) dopamine receptor [K04145]
  ADCY1 (102073009): adenylate cyclase type 1 isoform X1 [K08041; EC 4.6.1.1]
  ADCY2 (102072826): adenylate cyclase type 2 [K08042; EC 4.6.1.1]
  ADCY5 (102071169): adenylate cyclase type 5 [K08045; EC 4.6.1.1]
  ADCY6 (102068664): adenylate cyclase type 6 [K08046; EC 4.6.1.1]
  ADCY7 (102073757): adenylate cyclase type 7 [K08047; EC 4.6.1.1]
  ADCY8 (102061077): adenylate cyclase type 8 isoform X2 [K08048; EC 4.6.1.1]
  ADCY9 (102065721): adenylate cyclase type 9 isoform X1 [K08049; EC 4.6.1.1]
  PRKACB (102068791): cAMP-dependent protein kinase catalytic subunit beta isoform X1 [K04345; EC 2.7.11.11]
  HTR2A (102065148): 5-hydroxytryptamine receptor 2A [K04157]
  HTR2C (102067902): 5-hydroxytryptamine receptor 2C isoform X1 [K04157]
  HTR2B (102070418): 5-hydroxytryptamine receptor 2B [K04157]
  GRM1 (102070841): metabotropic glutamate receptor 1 isoform X1 [K04603]
  GRM5 (102073872): metabotropic glutamate receptor 5 isoform X1 [K04604]
  GNA11 (102068726): guanine nucleotide-binding protein subunit alpha-11 [K04635]
  102071789: guanine nucleotide-binding protein G(q) subunit alpha [K04634]
  PLCB1 (102069763): 1-phosphatidylinositol 4,5-bisphosphate phosphodiesterase beta-1 isoform X1 [K05858; EC 3.1.4.11]
  PLCB4 (102062889): 1-phosphatidylinositol 4,5-bisphosphate phosphodiesterase beta-4 [K05858; EC 3.1.4.11]
  PLCB2 (102071139): 1-phosphatidylinositol 4,5-bisphosphate phosphodiesterase beta-2 isoform X1 [K05858; EC 3.1.4.11]
  ITPR1 (102074964): inositol 1,4,5-trisphosphate receptor type 1 [K04958]
  ITPR2 (102062691): inositol 1,4,5-trisphosphate receptor type 2 isoform X3 [K04959]
  ITPR3 (102072204): inositol 1,4,5-trisphosphate receptor type 3 [K04960]
  PRKCA (102068394): protein kinase C alpha type [K02677; EC 2.7.11.13]
  PRKCB (102065127): protein kinase C beta type [K19662; EC 2.7.11.13]
  GUCY1A1 (102061096): guanylate cyclase soluble subunit alpha-1 [K12318; EC 4.6.1.2]
  GUCY1A2 (102063002): guanylate cyclase soluble subunit alpha-2 [K12318; EC 4.6.1.2]
  GUCY1B1 (102067723): guanylate cyclase soluble subunit beta-1 [K12319; EC 4.6.1.2]
  102063599: guanylate cyclase soluble subunit beta-2 [K12319; EC 4.6.1.2]
  PRKG1 (102075463): cGMP-dependent protein kinase 1 [K07376; EC 2.7.11.12]
  PRKG2 (102074710): cGMP-dependent protein kinase 2 isoform X1 [K19477; EC 2.7.11.12]

Compounds on the reference map, across all species:
L-Glutamate; Calcium cation; Diacylglycerol; Nitric oxide; L-Noradrenaline; 3',5'-Cyclic AMP; 1-Acyl-sn-glycerol 3-phosphate; Serotonin; 3',5'-Cyclic GMP; D-myo-Inositol 1,4,5-trisphosphate; Dopamine

Related pathways:
  MAPK signaling pathway; Calcium signaling pathway; Cytokine-cytokine receptor interaction; Phosphatidylinositol signaling system; Neuroactive ligand-receptor interaction
